AGORA2 Pseudoglutamicibacter albus DNF00011: Lysine metabolism
Organism: Pseudoglutamicibacter albus DNF00011
7 reactions and 6 genes.
Reactions are grouped by the subsystem they have in other AGORA2 strains.

reaction | equation | compartment | EC | gene rule | PMID
dihydrodipicolinate synthase | L-Aspartate 4-semialdehyde + Pyruvate -> 2,3-Dihydrodipicolinate + 2 H2O + H+ | cytoplasm | 4.3.3.7 | HMPREF2128_RS08130 | -
dihydrodipicolinate reductase (NADPH) | 2,3-Dihydrodipicolinate + H+ + NADPH -> NADP+ + 2,3,4,5-Tetrahydrodipicolinate | cytoplasm | 1.3.1.26 | HMPREF2128_RS08120 | -
diaminopimelate dehydrogenase | 2 H+ + NADPH + Ammonium + 2,3,4,5-Tetrahydrodipicolinate -> meso-2,6-Diaminoheptanedioate + NADP+ | cytoplasm | - | - | -
diaminopimelate decarboxylase | meso-2,6-Diaminoheptanedioate + H+ -> CO2 + L-lysine | cytoplasm | 4.1.1.20 | HMPREF2128_RS01870 or HMPREF2128_RS01315 | -
lysine decarboxylase | H+ + L-lysine -> 1,5-Diaminopentane + CO2 | cytoplasm | 4.1.1.18 | HMPREF2128_RS05630 | -
L-2-Amino-6-oxopimelate conversion to 2,3,4,5-Tetrahydrodipicolinate (spontaneous) | L-2-Amino-6-oxopimelate -> H2O + H+ + 2,3,4,5-Tetrahydrodipicolinate | cytoplasm | - | - | -
succinyldiaminopimelate transaminase | 2-Oxoglutarate + N-Succinyl-LL-2,6-diaminoheptanedioate <-> L-glutamate + N-Succinyl-2-L-amino-6-oxoheptanedioate | cytoplasm | 2.6.1.17 | HMPREF2128_RS04310 | -

Genes: HMPREF2128_RS01870, HMPREF2128_RS01315, HMPREF2128_RS08120, HMPREF2128_RS08130, HMPREF2128_RS05630, HMPREF2128_RS04310